Protein modification > phosphorylation > protein serine/threonine phosphatase superfamily > PPM/PP2C Mn/Mg-dependent phosphatase families > clade E phosphatase
Schrenkiella parvula, MapMan bin assignment (PLAZA 5.0)

Identifier: 18.4.25.2.5
Parent bin: Protein modification > phosphorylation > protein serine/threonine phosphatase superfamily > PPM/PP2C Mn/Mg-dependent phosphatase families

Genes assigned to this bin (11):
- Sp1g02500
- Sp5g34700
- Sp2g21700
- Sp7g05920
- Sp3g01780
- Sp6g40960
- Sp2g21030
- Sp3g04530
- Sp7g30730
- Sp6g03470
- Sp1g14440
